AGORA2 Anaerotruncus colihominis ERR1022453: Galactose metabolism
Organism: Anaerotruncus colihominis ERR1022453
6 reactions and 6 genes.

1. Galactokinase, EC 2.7.1.6
   ATP + D-Galactose => ADP + D-galactopyranose 1-phosphate + proton  (cytosol)
   Genes: ERR1022453.contigs.RAST.CDS.3905
   MetaNetX MNXR32659

2. Galactose-1-Phosphate Uridylyltransferase, EC 2.7.7.10, 2.7.7.64
   D-galactopyranose 1-phosphate + proton + UTP <=> Diphosphate + UDP-D-galactose(2-)  (cytosol)
   Genes: ERR1022453.contigs.RAST.CDS.3904
   Rhea 14212; KEGG R00502; MetaNetX MNXR100014

3. UDPglucose 4-Epimerase, EC 5.1.3.2
   UDPglucose <=> UDP-D-galactose(2-)  (cytosol)
   Genes: ERR1022453.contigs.RAST.CDS.2343 or ERR1022453.contigs.RAST.CDS.3125 or ERR1022453.contigs.RAST.CDS.2347
   KEGG R00291; MetaNetX MNXR105057

4. UDPglucose-Hexose-1-Phosphate Uridylyltransferase, EC 2.7.7.12
   D-galactopyranose 1-phosphate + UDPglucose <=> D-Glucose 1-phosphate + UDP-D-galactose(2-)  (cytosol)
   KEGG R00955; MetaNetX MNXR105090

5. UTP-Glucose-1-Phosphate Uridylyltransferase, EC 2.7.7.9
   D-Glucose 1-phosphate + proton + UTP <=> Diphosphate + UDPglucose  (cytosol)
   Genes: ERR1022453.contigs.RAST.CDS.2779
   MetaNetX MNXR69105

6. Tagatose-bisphosphate aldolase, EC 4.1.2.40
   D-Tagatose 1,6-biphosphate <=> Dihydroxyacetone phosphate + Glyceraldehyde 3-phosphate  (cytosol)
   MetaNetX MNXR51075